Prephenate biosynthesis in Ferrimonas marina

Class: Metabolic intermediate biosynthesis. Proteins placed by automatic annotation (unreviewed entries).

Other members. Genes: SAMN02745129_0547 (A0A1M5ZTF0)
